A KEGG organism pathway
Organism: Candidatus Doolittlea endobia (Prokaryotes > Bacteria > Enterobacteria > Doolittlea)
Genes are placed on KEGG's reference pathway by orthology. The organism may not use every step.

[Reactions]
- L-Glutamate => L-Glutamyl-tRNA(Glu). tRNA(Glu) + L-Glutamate + ATP <=> L-Glutamyl-tRNA(Glu) + Diphosphate + AMP (R05578, EC 6.1.1.17). Catalysed by glutamyl-tRNA synthetase: gltX (MHIR_DE00284).
- Protoporphyrinogen IX => Protoporphyrin. Protoporphyrinogen IX + 3 Quinone <=> Protoporphyrin + 3 Hydroquinone (R09489, EC 1.3.5.3). Catalysed by menaquinone-dependent protoporphyrinogen oxidase: hemG (MHIR_DE00542).
- Protoporphyrin => Heme. Protoporphyrin + Fe2+ <=> Heme + 2 H+ (R00310, EC 4.98.1.1). Catalysed by protoporphyrin/coproporphyrin ferrochelatase: hemH (MHIR_DE00597).
- Coproporphyrin III => Fe-coproporphyrin III. Fe-coproporphyrin III + 2 H+ <=> Coproporphyrin III + Fe2+ (R11329, EC 4.99.1.9). Catalysed by protoporphyrin/coproporphyrin ferrochelatase: hemH.

Name of this pathway: Porphyrin metabolism - Candidatus Doolittlea endobia
KEGG pathway den00860
Class: Metabolism > Metabolism of cofactors and vitamins
